PI5P Regulates TP53 Acetylation

Organism: Bos taurus
Source: Reactome R-BTA-6811555

Inferred computationally, by protein orthology, from the curated human pathway; names of forms and residue numbers follow that pathway's proteins.

Evidence (PubMed): 10698683, 12859901, 20583997, 17940011, 16949365

Part of: Regulation of TP53 Activity through Acetylation

Steps, following the curated links (steps without a link are placed after those that make their inputs):

1. TMEM55B translocates to the nucleus
Reaction: PIP4P1 [late endosome membrane] => PIP4P1 [nucleoplasm]
Evidence (PubMed): 17940011
Leads to: step 2

2. PI(4,5)P2 is dephosphorylated to PI5P by TMEM55B in the nucleus
Reaction: PI(4,5)P2 + H2O => PI5P + Pi
Takes place in: nucleoplasm
Catalysed by: PIP4P1, phosphatidylinositol-4,5-bisphosphate 4-phosphatase activity (EC 3.1.3.78)
Where:
  PI(4,5)P2 = 1-phosphatidyl-1D-myo-inositol 4,5-bisphosphate(5-)
  PI5P = 1-phosphatidyl-1D-myo-inositol 5-phosphate(3-)
Evidence (PubMed): 9843587, 19846310, 17940011
Leads to: step 4

3. PI5P is phosphorylated to PI(4,5)P2 by PIP4K2 dimers in the nucleus
Reaction: ATP + PI5P => PI(4,5)P2 + ADP
Takes place in: nucleoplasm
Catalysed by: PIP4K2 dimers, 1-phosphatidylinositol-5-phosphate 4-kinase activity (EC 2.7.1.149)
Where:
  PIP4K2 dimers = any of PIP4K2B:PIP4K2B, PIP4K2A:PIP4K2B, PIP4K2A:PIP4K2A, PIP4K2B:PIP4K2C, PIP4K2A:PIP4K2C, PIP4K2C:PIP4K2C
  PIP4K2B:PIP4K2B = complex of 2 PIP4K2B
  PIP4K2A:PIP4K2B = complex of PIP4K2B, PIP4K2A
  PIP4K2A:PIP4K2A = complex of 2 PIP4K2A
  PIP4K2B:PIP4K2C = complex of PIP4K2B, PIP4K2C
  PIP4K2A:PIP4K2C = complex of PIP4K2C, PIP4K2A
  PIP4K2C:PIP4K2C = complex of 2 PIP4K2C
Evidence (PubMed): 10698683, 20583997, 16949365

4. ING2 binds PI5P
Reaction: ING2 [nucleoplasm] + PI5P [nucleoplasm] => ING2:PI5P [nuclear envelope]
Where:
  ING2:PI5P = complex of ING2, PI5P
Evidence (PubMed): 12859901, 16949365, 17940011

5. ING2 recruits EP300 to TP53
Reaction: p-S15,S20-TP53 Tetramer + ING2 + EP300 => ING2:EP300:p-S15,S20-TP53 Tetramer
Takes place in: nucleoplasm
Where:
  p-S15,S20-TP53 Tetramer = complex of 4 p-S15,S20-TP53
  p-S15,S20-TP53: with O-phospho-L-serine at 20, O-phospho-L-serine at 15
  ING2:EP300:p-S15,S20-TP53 Tetramer = complex of p-S15,S20-TP53 Tetramer, ING2, EP300
Evidence (PubMed): 16024799
Follows, from another pathway: CHEK2 phosphorylates TP53 (in Regulation of TP53 Activity through Phosphorylation); PLK3 phosphorylates TP53 (in Regulation of TP53 Activity through Phosphorylation)
Leads to: step 6

6. ING2-bound EP300 acetylates TP53
Reaction: ING2:EP300:p-S15,S20-TP53 Tetramer + 4 Ac-CoA => ING2:EP300:Ac-K382,p-S15,S20-TP53 Tetramer + 4 CoA
Takes place in: nucleoplasm
Catalysed by: ING2:EP300:p-S15,S20-TP53 Tetramer, protein-lysine-acetyltransferase activity (active unit: EP300) (EC 2.3.1.48)
Positive regulators: PI5P
Where:
  Ac-CoA = acetyl-CoA(4-)
  ING2:EP300:Ac-K382,p-S15,S20-TP53 Tetramer = complex of ING2, Ac-K382,p-S15,S20-TP53 Tetramer, EP300
  Ac-K382,p-S15,S20-TP53 Tetramer = complex of 4 phospho-Ac-K382,p-S15,S20-TP53
  phospho-Ac-K382,p-S15,S20-TP53: with O-phospho-L-serine at 15, O-phospho-L-serine at 20, N6-acetyl-L-lysine at 382
  CoA = coenzyme A(4-)
Evidence (PubMed): 12859901, 16024799, 17940011

7. MAP2K6 phosphorylates PIP4K2B
Reaction: ATP + PIP4K2B dimers => p-S326-PIP4K2B dimers + ADP
Takes place in: nucleoplasm
Catalysed by: p-S207,T211-MAP2K6, protein serine/threonine kinase activity (EC 2.7.11.-)
Where:
  PIP4K2B dimers = any of PIP4K2B:PIP4K2B, PIP4K2A:PIP4K2B, PIP4K2B:PIP4K2C
  p-S326-PIP4K2B dimers = any of PIP4K2A:p-S326-PIP4K2B, p-S326-PIP4K2B:p-S326-PIP4K2B, p-S326-PIP4K2B:PIP4K2C
  PIP4K2A:p-S326-PIP4K2B = complex of phospho-PIP4K2B, PIP4K2A
  phospho-PIP4K2B: with O-phospho-L-serine at 326
  p-S326-PIP4K2B:p-S326-PIP4K2B = complex of 2 phospho-PIP4K2B
  p-S326-PIP4K2B:PIP4K2C = complex of phospho-PIP4K2B, PIP4K2C
  p-S207,T211-MAP2K6: with O-phospho-L-serine at 207, O-phospho-L-threonine at 211
Evidence (PubMed): 23193159
Follows, from another pathway: Phosphorylated MKK3/MKK6 migrates to nucleus (in Oxidative Stress Induced Senescence)
Leads to: step 8

8. PIN1 binds phosphorylated PIP4K2B
Reaction: PIN1 + p-S326-PIP4K2B dimers => p-S326-PIP4K2B dimers:PIN1
Takes place in: nucleoplasm
Where:
  p-S326-PIP4K2B dimers:PIN1 = complex of PIN1, p-S326-PIP4K2B dimers
Evidence (PubMed): 23193159

Participating genes (9): EP300, ING2, MAP2K6, PIN1, PIP4K2A, PIP4K2B, PIP4K2C, PIP4P1, TP53